MapMan bin: RNA processing > RNA surveillance > exosome complex > EXO9 core complex > component RRP45
Species: Zoysia japonica ssp. nagirizaki
Database: MapMan bin assignment (PLAZA 5.0)
Identifier: 16.4.1.1.5
Parent bin: RNA processing > RNA surveillance > exosome complex > EXO9 core complex

Genes assigned to this bin (1):
- Zjn_sc00020.1.g01220.1.sm.mkhc
